One subsystem of ecModel_batch_curated (Yeast-Species-GEMs, ec_Kluyveromyces_marxianus_GEM), a genome-scale metabolic model of Kluyveromyces marxianus: 28 reactions and 18 genes.

reaction | equation | compartment | EC | gene rule | PMID
4-aminobutyrate transaminase | 2-oxoglutarate + gamma-aminobutyrate -> L-glutamate + succinic semialdehyde | cytoplasm | 2.6.1.19 | UGA1 [W0T9B9_KLUMD] | -
acetyl-CoA synthetase nuclear | acetate + ATP + CoA -> acetyl-CoA + AMP + diphosphate | nucleus | 6.2.1.1 | ACS2 [YLR153C] | -
L-lactaldehyde:NADP+ 1-oxidoreductase | H+ + methylglyoxal + NADPH -> (S)-lactaldehyde + NADP(+) | cytoplasm | 1.1.1.-, 1.1.1.21, 1.1.1.265, 1.1.1.283 | GRE3 [W0T4K1_KLUMD] or GRE2 [YOL151W] | -
acetyl-CoA synthetase (No1) | acetate + ATP + CoA + 2.9551e-08 prot_W0T8F1 -> acetyl-CoA + AMP + diphosphate | cytoplasm | - | ACS1 [W0T8F1_KLUMD] | -
acetyl-CoA C-acetyltransferase | 2 acetyl-CoA -> acetoacetyl-CoA + CoA | cytoplasm | 2.3.1.9 | ERG10 [W0THR7_KLUMD] | -
acetyl-CoA C-acetyltransferase (reversible) | acetoacetyl-CoA + CoA -> 2 acetyl-CoA | cytoplasm | 2.3.1.9 | ERG10 [W0THR7_KLUMD] | -
acetyl-CoA carboxylase, reaction | acetyl-CoA + ATP + bicarbonate -> ADP + H+ + malonyl-CoA + phosphate | cytoplasm | 6.3.4.14 | BPL1 [W0TEP9_KLUMD] and ACC1 [W0TEH6_KLUMD] | -
acetyl-CoA synthetase (No1) | acetate [mitochondrion] + ATP [mitochondrion] + CoA [mitochondrion] + 2.9551e-08 prot_W0T8F1 [cytoplasm] -> acetyl-CoA [mitochondrion] + AMP [mitochondrion] + diphosphate [mitochondrion] | several | - | ACS1 [W0T8F1_KLUMD] | -
acetyl-CoA C-acetyltransferase | 2 acetyl-CoA -> acetoacetyl-CoA + CoA | mitochondrion | 2.3.1.9 | ERG10 [W0THR7_KLUMD] | -
acetyl-CoA C-acetyltransferase (reversible) | acetoacetyl-CoA + CoA -> 2 acetyl-CoA | mitochondrion | 2.3.1.9 | ERG10 [W0THR7_KLUMD] | -
acetyl-Coa carboxylase | acetyl-CoA + ATP + bicarbonate -> ADP + H+ + malonyl-CoA + phosphate | mitochondrion | 6.3.4.14, 6.4.1.2 | HFA1 [YMR207C] | -
glycine cleavage system (No1) | L-glycine [mitochondrion] + NAD [mitochondrion] + THF [mitochondrion] + 3.0899e-07 prot_W0TBW1 [cytoplasm] + 3.0899e-07 prot_W0TCR3 [cytoplasm] + 3.0899e-07 prot_W0TD64 [cytoplasm] + 3.0899e-07 prot_W0TFW6 [cytoplasm] -> 5,10-methylenetetrahydrofolate [mitochondrion] + ammonium [mitochondrion] + CO2 [mitochondrion] + NADH [mitochondrion] | several | - | GCV3 [W0TCR3_KLUMD] and GCV1 [W0TBW1_KLUMD] and LPD1 [W0TFW6_KLUMD] and GCV2 [W0TD64_KLUMD] | -
tetrahydrofolate aminomethyltransferase (No1) | 5,10-methenyl-THF [mitochondrion] + H2O [mitochondrion] + 3.0899e-07 prot_W0TBW1 [cytoplasm] + 3.0899e-07 prot_W0TCR3 [cytoplasm] + 3.0899e-07 prot_W0TD64 [cytoplasm] + 3.0899e-07 prot_W0TFW6 [cytoplasm] -> 5-formyltetrahydrofolic acid [mitochondrion] + H+ [mitochondrion] | several | - | GCV3 [W0TCR3_KLUMD] and GCV1 [W0TBW1_KLUMD] and LPD1 [W0TFW6_KLUMD] and GCV2 [W0TD64_KLUMD] | -
aconitase | 2-methylcitrate -> (2S,3R)-3-hydroxybutane-1,2,3-tricarboxylic acid | mitochondrion | 4.2.1.79 | PDH1 [W0THL5_KLUMD] | -
aconitase (reversible) | (2S,3R)-3-hydroxybutane-1,2,3-tricarboxylic acid -> 2-methylcitrate | mitochondrion | 4.2.1.79 | PDH1 [W0THL5_KLUMD] | -
glycine-cleavage complex (lipoamide) (No1) | H+ [mitochondrion] + L-glycine [mitochondrion] + lipoamide [mitochondrion] + 4.2801e-07 prot_W0TBW1 [cytoplasm] + 4.2801e-07 prot_W0TCR3 [cytoplasm] + 4.2801e-07 prot_W0TD64 [cytoplasm] + 4.2801e-07 prot_W0TFW6 [cytoplasm] -> CO2 [mitochondrion] + S(8)-aminomethyldihydrolipoamide [mitochondrion] | several | - | GCV3 [W0TCR3_KLUMD] and GCV1 [W0TBW1_KLUMD] and LPD1 [W0TFW6_KLUMD] and GCV2 [W0TD64_KLUMD] | -
glycine-cleavage system (lipoamide) (No1) | S(8)-aminomethyldihydrolipoamide [mitochondrion] + THF [mitochondrion] + 3.0899e-07 prot_W0TBW1 [cytoplasm] + 3.0899e-07 prot_W0TCR3 [cytoplasm] + 3.0899e-07 prot_W0TD64 [cytoplasm] + 3.0899e-07 prot_W0TFW6 [cytoplasm] -> 5,10-methylenetetrahydrofolate [mitochondrion] + ammonium [mitochondrion] + dihydrolipoamide [mitochondrion] | several | - | GCV3 [W0TCR3_KLUMD] and GCV1 [W0TBW1_KLUMD] and LPD1 [W0TFW6_KLUMD] and GCV2 [W0TD64_KLUMD] | -
glycine-cleavage complex (lipoamide) (arm) | dihydrolipoamide + NAD -> pmet_r_0505 | mitochondrion | - | (GCV3 [W0TCR3_KLUMD] and GCV1 [W0TBW1_KLUMD] and LPD1 [W0TFW6_KLUMD] and GCV2 [W0TD64_KLUMD]) or (KGD2 [W0TBX1_KLUMD] and LPD1 [W0TFW6_KLUMD] and KGD1 [W0TDY2_KLUMD]) | -
glycine-cleavage complex (lipoamide) (No1) | 3.0899e-07 prot_W0TBW1 [cytoplasm] + 3.0899e-07 prot_W0TCR3 [cytoplasm] + 3.0899e-07 prot_W0TD64 [cytoplasm] + 3.0899e-07 prot_W0TFW6 [cytoplasm] + pmet_r_0505 [mitochondrion] -> H+ [mitochondrion] + lipoamide [mitochondrion] + NADH [mitochondrion] | several | - | GCV3 [W0TCR3_KLUMD] and GCV1 [W0TBW1_KLUMD] and LPD1 [W0TFW6_KLUMD] and GCV2 [W0TD64_KLUMD] | -
oxoglutarate dehydrogenase (lipoamide) (No1) | 2-oxoglutarate [mitochondrion] + H+ [mitochondrion] + lipoamide [mitochondrion] + 4.2801e-07 prot_W0TFW6 [cytoplasm] + 4.2801e-07 prot_W0TBX1 [cytoplasm] + 4.2801e-07 prot_W0TDY2 [cytoplasm] -> CO2 [mitochondrion] + S(8)-succinyldihydrolipoamide [mitochondrion] | several | - | KGD2 [W0TBX1_KLUMD] and LPD1 [W0TFW6_KLUMD] and KGD1 [W0TDY2_KLUMD] | -
oxoglutarate dehydrogenase (dihydrolipoamide S-succinyltransferase) (No1) | CoA [mitochondrion] + S(8)-succinyldihydrolipoamide [mitochondrion] + 3.0899e-07 prot_W0TFW6 [cytoplasm] + 3.0899e-07 prot_W0TBX1 [cytoplasm] + 3.0899e-07 prot_W0TDY2 [cytoplasm] -> dihydrolipoamide [mitochondrion] + succinyl-CoA [mitochondrion] | several | - | KGD2 [W0TBX1_KLUMD] and LPD1 [W0TFW6_KLUMD] and KGD1 [W0TDY2_KLUMD] | -
succinate-CoA ligase (ADP-forming) (No1) | ADP [mitochondrion] + phosphate [mitochondrion] + succinyl-CoA [mitochondrion] + 1.382e-06 prot_W0T4J0 [cytoplasm] + 1.382e-06 prot_W0T883 [cytoplasm] -> ATP [mitochondrion] + CoA [mitochondrion] + succinate [mitochondrion] | several | - | LSC2 [W0T4J0_KLUMD] and LSC1 [W0T883_KLUMD] | -
glycine-cleavage complex (lipoamide) (No2) | 3.0899e-07 prot_W0TFW6 [cytoplasm] + pmet_r_0505 [mitochondrion] + 3.0899e-07 prot_W0TBX1 [cytoplasm] + 3.0899e-07 prot_W0TDY2 [cytoplasm] -> H+ [mitochondrion] + lipoamide [mitochondrion] + NADH [mitochondrion] | several | - | KGD2 [W0TBX1_KLUMD] and LPD1 [W0TFW6_KLUMD] and KGD1 [W0TDY2_KLUMD] | -
glycine-cleavage complex (lipoylprotein) (No1) | H+ [mitochondrion] + L-glycine [mitochondrion] + lipoylprotein [mitochondrion] + 3.0899e-07 prot_W0TBW1 [cytoplasm] + 3.0899e-07 prot_W0TCR3 [cytoplasm] + 3.0899e-07 prot_W0TD64 [cytoplasm] + 3.0899e-07 prot_W0TFW6 [cytoplasm] -> CO2 [mitochondrion] + S(8)-aminomethyldihydrolipoylprotein [mitochondrion] | several | - | GCV3 [W0TCR3_KLUMD] and GCV1 [W0TBW1_KLUMD] and LPD1 [W0TFW6_KLUMD] and GCV2 [W0TD64_KLUMD] | -
glycine-cleavage complex (lipoylprotein) (No1) | S(8)-aminomethyldihydrolipoylprotein [mitochondrion] + THF [mitochondrion] + 3.0899e-07 prot_W0TBW1 [cytoplasm] + 3.0899e-07 prot_W0TCR3 [cytoplasm] + 3.0899e-07 prot_W0TD64 [cytoplasm] + 3.0899e-07 prot_W0TFW6 [cytoplasm] -> 5,10-methylenetetrahydrofolate [mitochondrion] + ammonium [mitochondrion] + dihydrolipoylprotein [mitochondrion] | several | - | GCV3 [W0TCR3_KLUMD] and GCV1 [W0TBW1_KLUMD] and LPD1 [W0TFW6_KLUMD] and GCV2 [W0TD64_KLUMD] | -
glycine-cleavage complex (lipoylprotein) (No1) | dihydrolipoylprotein [mitochondrion] + NAD [mitochondrion] + 3.0899e-07 prot_W0TBW1 [cytoplasm] + 3.0899e-07 prot_W0TCR3 [cytoplasm] + 3.0899e-07 prot_W0TD64 [cytoplasm] + 3.0899e-07 prot_W0TFW6 [cytoplasm] -> H+ [mitochondrion] + lipoylprotein [mitochondrion] + NADH [mitochondrion] | several | - | GCV3 [W0TCR3_KLUMD] and GCV1 [W0TBW1_KLUMD] and LPD1 [W0TFW6_KLUMD] and GCV2 [W0TD64_KLUMD] | -
itaconate-CoA ligase (ADP-forming) (No1) | ATP [mitochondrion] + CoA [mitochondrion] + itaconate [mitochondrion] + 4.7241e-06 prot_W0T4J0 [cytoplasm] + 4.7241e-06 prot_W0T883 [cytoplasm] -> ADP [mitochondrion] + itaconyl-CoA [mitochondrion] + phosphate [mitochondrion] | several | - | LSC2 [W0T4J0_KLUMD] and LSC1 [W0T883_KLUMD] | -
itaconate-CoA ligase (ADP-forming) (reversible) (No1) | ADP [mitochondrion] + itaconyl-CoA [mitochondrion] + phosphate [mitochondrion] + 1.2626e-05 prot_W0T4J0 [cytoplasm] + 1.2626e-05 prot_W0T883 [cytoplasm] -> ATP [mitochondrion] + CoA [mitochondrion] + itaconate [mitochondrion] | several | - | LSC2 [W0T4J0_KLUMD] and LSC1 [W0T883_KLUMD] | -

Subsystem: Propanoate metabolism